Thiamine biosynthesis in Oceanicola D3

Genome GCF_006351965.1 (Alphaproteobacteria); 2 of 11 orthologous groups present.

- ThiE, Thiamine monophosphate synthase (COG0352; EC 2.5.1.3): FHY55_RS10425 (WP_140014129.1, 207 aa)
  (1) 2-[(2R,5Z)-2-carboxy-4-methylthiazol-5(2H)-ylidene]ethyl phosphate + 4-amino-2-methyl-5-(diphosphooxymethyl)pyrimidine + 2 H(+) = thiamine phosphate + CO2 + diphosphate. (2) 2-(2-carboxy-4-methylthiazol-5-yl)ethyl phosphate + 4-amino-2-methyl-5-(diphosphooxymethyl)pyrimidine + 2 H(+) = thiamine phosphate + CO2 + diphosphate. (3) 4-methyl-5-(2-phosphooxyethyl)-thiazole + 4-amino-2-methyl-5-(diphosphooxymethyl)pyrimidine + H(+) = thiamine phosphate + diphosphate
- ThiN, Thiamine pyrophosphokinase (COG1564; EC 2.7.6.2): FHY55_RS15555 (WP_140015059.1, 226 aa)
  thiamine + ATP = thiamine diphosphate + AMP + H(+)
Not found in this genome: ThiC (COG0422), ThiD (COG0351), ThiS (COG2104), ThiI (COG0301), ThiG (COG2022), ThiH (COG1060), ThiL (COG0611), ThiM (COG2145), ThiR (COG1992)
